[NiFe] hydrogenase maturation in Tenderia electrophaga (SeqCode)

Class: Protein modification. Proteins placed by automatic annotation (unreviewed entries).

Member. Genes: Tel_07250 (A0A0S2TCU3)
  C-terminal L-cysteinyl-[HypE protein] + carbamoyl phosphate + ATP + H2O = C-terminal S-carboxamide-L-cysteinyl-[HypE protein] + AMP + phosphate + diphosphate + H(+) [RHEA:55636]
